A pathway in Sus scrofa.

Interactions:
- Glucose -> Glucose (catalysed by SLC2A2, SLC5A1; linked disease: Fanconi-Bickel syndrome, Intestinal glucose-galactose malabsorption; dashed line)
- Glucose -> Glc-1-P (dashed line)
- Glc-1-P <-> Glycogen (dashed line)
- Glc-1-P => Glc-6-P (catalysed by PGM1 (EFCAB7); linked disease: Phosphoglucomutase 1 deficiency; dashed line; Rhea 23536)
- Glc-6-P -> Glc 6-P [endoplasmic reticulum] (dashed line)
- Glc 6-P [endoplasmic reticulum] => Glc [endoplasmic reticulum] (catalysed by G6PC1 [endoplasmic reticulum]; linked disease: Glucose-6-phosphatase deficiency; dashed line; Rhea 16689)
- Glc [endoplasmic reticulum] -> Glc (dashed line)
- Sorbitol -> Sorbitol
- Sorbitol => Fructose (catalysed by SORD; linked disease: Sorbitol dehydrogenase deficiency with peripheral neuropathy; Reactome R-HSA-5652195.5)
- Fructose => Frc-6-P (catalysed by HK1; linked disease: Hexokinase deficiency, NEDVIBA, HMSNR, Retinitis pigmentosa 79; dashed line; Rhea 16125)
- Fructose => Frc-1-P (catalysed by KHK; linked disease: Ketohexokinase deficiency; Rhea 18145)
- Frc-6-P <=> Glc-6-P (catalysed by GPI; linked disease: Glucose phosphate isomerase deficiency; Rhea 11816)
- Frc-6-P => Frc-1,6-P2 (catalysed by PFKL; Rhea 16109)
- Frc-1,6-P2 => Frc-6-P (catalysed by FBP1; linked disease: Fructose-1,6-biphosphatase deficiency; Rhea 11064)
- Frc-1,6-P2 => Dihydroxyacetone-P + Glyceraldehyde-3-P (catalysed by ALDOB; linked disease: Aldolase B deficiency; Rhea 14729)
- Dihydroxyacetone-P <=> Glyceraldehyde-3-P (catalysed by TPI1; linked disease: Triosephosphate isomerase deficiency; Rhea 18585)
- Glyceraldehyde-3-P -> [Glycolosis and gluconeogenesis]
- [Glycolosis and gluconeogenesis] -> Pyruvate
- Frc-1-P => Glyceraldehyde + Dihydroxyacetone-P (catalysed by ALDOB; linked disease: Aldolase B deficiency; Rhea 30851)
- Glyceraldehyde => D-glycerate (catalysed by ALDH1A1; Rhea 30783)
- D-glycerate => 2-P-Glycerate (catalysed by GLYCTK; linked disease: Glycerate kinase deficiency; Rhea 27378; this is the reaction as it is in the referred book. This reaction should not be possible in humans according to databases. However, it is possible in E.coli K12 bacteria which are part of the human intestinal flora.)
- 2-P-Glycerate -> Pyruvate
- Sucrose => Fructose + Glucose (Rhea 33796)
- Fructose -> Fructose

Genes and proteins (14): SLC2A2, ALDH1A1, EFCAB7, GLYCTK, PFKL, GPI, G6PC1, SORD, FBP1, SLC5A1, TPI1, KHK, ALDOB, HK1

Metabolites: Sorbitol, Glc-1-P, Glyceraldehyde-3-P, Glyceraldehyde, Sucrose, Glucose, Frc-1,6-P2, Frc-6-P, Glycogen, Fructose, 2-P-Glycerate, Pyruvate, D-glycerate, Frc-1-P, Dihydroxyacetone-P, Glc-6-P, Glc, Glc 6-P

This is the pathway: Disorders of fructose metabolism
Organism: Sus scrofa. WikiPathways WP5178.
This pathway was inferred from Homo sapiens pathway WP5178.gpml (WP5178_r141376) with a 100.0% conversion rate.
Classified as: enterocyte; D-glyceric aciduria; retinitis pigmentosa; carbohydrate metabolic pathway; fructose-1,6-bisphosphatase deficiency; hereditary fructose intolerance syndrome; inborn error of fructose metabolism pathway; congenital disorder of glycosylation; essential fructosuria; hepatocyte

Fructose is converted into fructose-1-phosphate, this reaction is facilitated by fructokinase (also called ketohexokinase)(encoded by KHK). Connected to this reaction is the metabolic disease "essential fructosuria" which causes a deficiency in fructokinase. After this fructose-1-phosphate is converted into glyceraldehyde and dihydroxyacetone-phosphate, this is facilitated by aldolase B (encoded by ALDOB). connected to this reaction is the metabolic disease "hereditary fructose intolerance", which is the result of the absence of aldolase B. The glyceraldehyde produced from this reaction will be converted into D-glycerate through the activity of Aldehyde dehydrogenase 1 family, member A1 or ALDH1A1 (encoded by the ALDH1A1 gene). The D-glycerate will be converted (according to the book) into 2-Phosphoglyceric acid through the activity of Glycerate kinase (encoded by GLYCTK), connected to this reaction is the metabolic disease "glycerate kinase deficiency" which results in the accumulation of D-glycerate. The resulting 2-phosphoglyceric acid then goes through a series of reactions resulting in pyruvate.

Another entry into this pathway is through the conversion of glucose-6-phosphate into fructose-6-phosphate through glucose-6-phosphate isomerase (encoded by GPI). The fructose-6-phosphate can be converted into fructose-1,6-biphosphate through phosphofructokinase (encoded by PFKL). Fructose-1,6-biphosphate can be converted into fructose-6-phosphate by fructose-1,6-biphosphatase, connected to this reaction is the metabolic disease "Fructose-1,6-biphosphatase deficiency". When going further, the fructose-1,6-biphosphate is converted into dihydroxyacetone-phosphate and glyceraldehyde-3-phosphate through the activity of aldolase B, this reaction is also affected by hereditary fructose intolerance. The glyceraldehyde-3-phosphate is then eventually turned into pyruvate through a series of reactions. The dihydroxyacetone-phosphate resulting from the aldolase B involved reactions can be converted into glyceraldehyde-3-phosphate through the activity of triose-phosphate isomerase (encoded by TPI1).
This pathway is based on the fructose metabolism pathway (Chapter 18, Figure 18.5) in the book Physicians Guide to the Diagnosis, Treatment, and Follow-Up of Inherited Metabolic Diseases (ed. 4) by Nenad Blau, Marinus Duran, K Michael Gibson, Carlo Dionisi.(ISBN 3642403360 (978-3642403361))

Linked pathways: Glycolosis and gluconeogenesis
Diagram labels: In erythrocytes; In Schwann cells; Occurs in erythrocytes; In erythrocytes and saliva; Legend; Pathway; Disease; Metabolite; Metabolite in alternative pathway for second entry into main pathway; Gene; Enterocyte; In fibroblasts; Liver cell
Literature for components:
- ALDH1A1: PMID 23444097
- PFKL: PMID 24862258
- GPI: PMID 28803808
- KHK: PMID 12941785
- ALDOB: PMID 2056525
References:
- Yoval-Sánchez B et al. (2013) New insights into the half-of-the-sites reactivity of human aldehyde dehydrogenase 1A1. Proteins. PMID 23444097
- Gamblin SJ et al. (1991) Activity and specificity of human aldolases. J Mol Biol. PMID 2056525
- Sciacovelli M et al. (2014) The metabolic alterations of cancer cells. Methods Enzymol. PMID 24862258
- Mojzikova R et al. (2018) Two novel mutations (p.(Ser160Pro) and p.(Arg472Cys)) causing glucose-6-phosphate isomerase deficiency are associated with erythroid dysplasia and inappropriately suppressed hepcidin. Blood Cells Mol Dis. PMID 28803808
- Sass JO et al. (2010) D-glyceric aciduria is caused by genetic deficiency of D-glycerate kinase (GLYCTK). Hum Mutat. PMID 20949620
- Blau N, Duran M, Gibson KM, Dionisi-Vici C (2014) Physician's Guide to the Diagnosis, Treatment, and Follow-Up of Inherited Metabolic Diseases, Chapter 18 ISBN 978-3-642-40337-8. DOI 10.1007/978-3-642-40337-8
- Asipu A et al. (2003) Properties of normal and mutant recombinant human ketohexokinases and implications for the pathogenesis of essential fructosuria. Diabetes. PMID 12941785
- Neidhardt, F.C. et al. (2001) Escherichia coli https://doi.org/10.1016/B978-0-12-809633-8.06393-7. DOI 10.1016/B978-0-12-809633-8.06393-7